Organism: Monilinia vaccinii-corymbosi. Proteins placed by automatic annotation (unreviewed entries).

Sub-pathway: (S)-dihydroorotate from bicarbonate
Step 2 of 3: aspartate carbamoyltransferase (EC 2.1.3.2); carbamoyl-phosphate synthase (glutamine-hydrolyzing) (EC 6.3.5.5); carbamoyl-phosphate synthase (ammonia) (EC 6.3.4.16); glutaminase (EC 3.5.1.2). Genes: DSL72_005839 (A0A8A3PGS6)
  carbamoyl phosphate + L-aspartate = N-carbamoyl-L-aspartate + phosphate + H(+) [RHEA:20013]
  hydrogencarbonate + L-glutamine + 2 ATP + H2O = carbamoyl phosphate + L-glutamate + 2 ADP + phosphate + 2 H(+) [RHEA:18633]
  hydrogencarbonate + NH4(+) + 2 ATP = carbamoyl phosphate + 2 ADP + phosphate + 2 H(+) [RHEA:18029]
  L-glutamine + H2O = L-glutamate + NH4(+) [RHEA:15889]

Sub-pathway: UMP from orotate
Step 1 of 2: orotate phosphoribosyltransferase (EC 2.4.2.10). Genes: DSL72_005641 (A0A8A3PGB5)
  orotidine 5'-phosphate + diphosphate = orotate + 5-phospho-alpha-D-ribose 1-diphosphate [RHEA:10380]

Not placed at a step:
Member: dihydroorotate oxidase (fumarate) (EC 1.3.98.1). Genes: DSL72_008943 (A0A8A3PS44)
  (S)-dihydroorotate + fumarate = orotate + succinate [RHEA:30059]
Other members. Genes: DSL72_001337 (A0A8A3P979), DSL72_007539 (A0A8A3PI40)

Pathway: UMP biosynthesis via de novo pathway (pyrimidine metabolism) in Monilinia vaccinii-corymbosi.
